# Cellular respiration > pyruvate oxidation

Organism: Triticum turgidum
Source: MapMan bin assignment (PLAZA 5.0)

Cellular respiration > pyruvate oxidation > mitochondrial pyruvate dehydrogenase complex (17):
TRITD6Bv1G005050, TRITD2Av1G044270, TRITD1Bv1G025160, TRITD6Bv1G182610, TRITD2Bv1G057900, TRITD7Av1G105690, TRITD5Bv1G161680, TRITD7Bv1G078870, TRITD7Av1G067420, TRITD7Av1G003100, TRITD6Av1G191630, TRITD1Bv1G056570, TRITD4Bv1G111330, TRITD7Bv1G042890, TRITD1Av1G043470, TRITD4Av1G259630, TRITD5Av1G170630

Identifier: 2.2
Parent bin: Cellular respiration
Child terms with annotated genes: Cellular respiration > pyruvate oxidation > mitochondrial pyruvate dehydrogenase complex (17)
